Nitrate reduction (assimilation) in Pseudoduganella namucuonensis

Class: Nitrogen metabolism. Proteins placed by automatic annotation (unreviewed entries).

Other members. Genes: SAMN05216552_101743 (A0A1I7KIS2)
